# RNA polymerase - Aeribacillus composti
KEGG pathway acop03020
Organism: Aeribacillus composti (Prokaryotes > Bacteria > Bacilli > Aeribacillus)
Projected from a reference pathway through KEGG orthologs, so not all of it need apply to this organism.
Class: Genetic Information Processing > Transcription

Genes
  rpoB (RI196_00720): DNA-directed RNA polymerase subunit beta [K03043; EC 2.7.7.6]
  rpoC (RI196_00725): DNA-directed RNA polymerase subunit beta' [K03046; EC 2.7.7.6]
  RI196_00900: DNA-directed RNA polymerase subunit alpha [K03040; EC 2.7.7.6]
  rpoZ (RI196_10990): DNA-directed RNA polymerase subunit omega [K03060; EC 2.7.7.6]
  rpoE (RI196_17665): DNA-directed RNA polymerase subunit delta [K03048]
